# Secondary metabolism > terpenoids > mevalonate pathway

Organism: Chondrus crispus
Source: MapMan bin assignment (Mercator4 X4, Ensembl Plants 39)

Secondary metabolism > terpenoids > mevalonate pathway > acetyl-CoA C-acyltransferase (1):
CHC_T00008981001

Secondary metabolism > terpenoids > mevalonate pathway > 3-hydroxy-3-methylglutaryl-CoA synthase (1):
CHC_T00008149001

Secondary metabolism > terpenoids > mevalonate pathway > isopentenyl diphosphate isomerase (1):
- CHC_T00006126001 (hypothetical protein)

Secondary metabolism > terpenoids > mevalonate pathway > farnesyl diphosphate synthase (1):
- CHC_T00002324001 (hypothetical protein)

Identifier: 9.1.1
Parent bin: Secondary metabolism > terpenoids
Child terms with annotated genes: Secondary metabolism > terpenoids > mevalonate pathway > acetyl-CoA C-acyltransferase (1); Secondary metabolism > terpenoids > mevalonate pathway > 3-hydroxy-3-methylglutaryl-CoA synthase (1); Secondary metabolism > terpenoids > mevalonate pathway > isopentenyl diphosphate isomerase (1); Secondary metabolism > terpenoids > mevalonate pathway > farnesyl diphosphate synthase (1)
